# Vesicle trafficking > post-Golgi trafficking > clathrin coated vesicle (CCV) machinery > AP-4 vacuole cargo adaptor complex > large subunit beta (AP4B)

Organism: Oryza brachyantha
Source: MapMan bin assignment (PLAZA 5.0)

Genes assigned to this bin (1):
- LOC102716911 (beta-adaptin-like protein A)

Identifier: 22.3.1.5.2
Parent bin: Vesicle trafficking > post-Golgi trafficking > clathrin coated vesicle (CCV) machinery > AP-4 vacuole cargo adaptor complex
